MapMan bin: Cell wall organisation > cell wall proteins > hydroxyproline-rich glycoprotein activities > extensin activities > extensin glycosylation > extensin serine O-alpha-galactosyltransferase
Species: Carica papaya
Database: MapMan bin assignment (PLAZA 5.0)
Identifier: 21.4.1.3.3.1
Parent bin: Cell wall organisation > cell wall proteins > hydroxyproline-rich glycoprotein activities > extensin activities > extensin glycosylation

Genes assigned to this bin (1):
- Cpa.g.sc130.48
